MapMan bin: Solute transport > channels > MCU calcium uniporter complex > regulatory component MICU
Species: Beta vulgaris subsp. vulgaris
Database: MapMan bin assignment (MapMan store resource 534)
Identifier: 24.3.15.2
Parent bin: Solute transport > channels > MCU calcium uniporter complex

Genes assigned to this bin (2):
- bv2_030870_zoaq
- bv8_192900_ktya
